# RNA biosynthesis > RNA polymerase II-dependent transcription > transcription co-activation > MEDIATOR complex > regulatory kinase module > component CDK8

Organism: Ananas comosus
Source: MapMan bin assignment (PLAZA 5.0)

Genes assigned to this bin (1):
- Aco017019

Identifier: 15.3.4.4.4.3
Parent bin: RNA biosynthesis > RNA polymerase II-dependent transcription > transcription co-activation > MEDIATOR complex > regulatory kinase module
